MapMan bin: Vesicle trafficking > post-Golgi trafficking > vesicle tethering > RAB-GTPase activities > D-class RAB GTPase
Species: Anthoceros agrestis
Database: MapMan bin assignment (PLAZA 5.0)
Identifier: 22.3.4.1.4
Parent bin: Vesicle trafficking > post-Golgi trafficking > vesicle tethering > RAB-GTPase activities

Genes assigned to this bin (1):
- AagrBONN_evm.TU.Sc2ySwM_228.2992
